Organism: Zunongwangia atlantica 22II14-10F7. Proteins placed by automatic annotation (unreviewed entries).

Member: tRNA (guanine(46)-N(7))-methyltransferase (EC 2.1.1.33). Genes: trmB (IIF7_14179, A0A1Y1T0W9)
  guanosine(46) in tRNA + S-adenosyl-L-methionine = N(7)-methylguanosine(46) in tRNA + S-adenosyl-L-homocysteine [RHEA:42708]

Pathway: N(7)-methylguanine-tRNA biosynthesis (trna modification) in Zunongwangia atlantica 22II14-10F7.
